Organism: Trebonia kvetii. Proteins placed by automatic annotation (unreviewed entries).

Member: deoxyribokinase (EC 2.7.1.229). Genes: deoK (EAS64_01740, A0A6P2C7H7)
  2-deoxy-D-ribose + ATP = 2-deoxy-D-ribose 5-phosphate + ADP + H(+) [RHEA:30871]

Pathway: D-ribose degradation (carbohydrate metabolism) in Trebonia kvetii.
